Organism: Mus musculus (translated from human by orthology)

Regulation collected from pathway and interaction resources:
Phosphorylation at Ser140 by Mapk14 [PhosphoSite, Reactome, SIGNOR; PMID 15719023]; Mapk11 [Reactome, SIGNOR; PMID 15719023]; Cdk2 [HPRD, PhosphoSite]; Cdk4 [HPRD, PhosphoSite]
Phosphorylation at Ser339 by Map3k10 [PhosphoSite, SIGNOR; PMID 19801649]
Phosphorylation at Ser350 by Map3k10 [PhosphoSite, SIGNOR; PMID 19801649]; Mapk1 [PhosphoSite]
Phosphorylation at Thr353 by Map3k10 [HPRD, PhosphoSite, SIGNOR, phosphoELM; PMID 19801649]; Mapk1 [HPRD, KEA, PhosphoSite, SIGNOR, phosphoELM; PMID 14592976]; Mapk3 [HPRD, KEA, PhosphoSite, SIGNOR, phosphoELM; PMID 14592976]; Mapk6 [HPRD, PhosphoSite, phosphoELM]; Mapk4 [HPRD, PhosphoSite, phosphoELM]; Mapk7 [HPRD, PhosphoSite, phosphoELM]; Mapk15 [HPRD, PhosphoSite, phosphoELM]; Mapk8 [HPRD, PhosphoSite, phosphoELM]; Mapk9 [HPRD, PhosphoSite, phosphoELM]; Nlk [HPRD, PhosphoSite, phosphoELM]
Phosphorylation at Ser357 by Map3k10 [PhosphoSite, SIGNOR; PMID 19801649]; Mapk1 [PhosphoSite]
Phosphorylation at Ser377 by Map3k10 [HPRD, PhosphoSite, SIGNOR, phosphoELM; PMID 19801649]
Phosphorylation at Ser527 by Akt1 [PhosphoSite]

Target: Tcf3
Identifier: P15806
Protein name: Transcription factor E2-alpha